Aromatic Compound degradation in Mycobacterium setense DSM 45070
Subsystem of EMBL GEMs Mycobacterium setense DSM 45070, a genome-scale metabolic model of Mycobacterium setense DSM 45070. It holds 5 reactions and 5 genes.
The model file names no subsystems; reactions are grouped by the subsystem or pathway that their identifiers have in BiGG, VMH, KEGG or MetaCyc, so a group may be only a fragment of its pathway.

reaction | equation | compartment | EC | gene rule | PMID
Benzoylsuccinyl-CoA thiolase | CoA + 4 H+ + O-Succinylbenzoyl-CoA <=> Succinyl-CoA + Benzoyl-CoA | cytosol | - | WP_039324148.1 and WP_039378803.1 | -
Succinyl:benzoate CoA transferase | 4 H+ + Succinyl-CoA + Benzoate <=> Succinate + Benzoyl-CoA | cytosol | - | WP_039381459.1 | -
Succinyl:4-hydroxybenzoate CoA transferase | 4-Hydroxybenzoate + Succinyl-CoA <=> Succinate + 4 hydroxybenoyl CoA | cytosol | - | WP_039381459.1 | -
Benzyl alcohol dehydrogenase | NAD+ + Benzyl alcohol <=> H+ + NADH + Benzaldehyde | cytosol | 1.1.1.90 | WP_039378475.1 or WP_039382379.1 | -
Benzaldehyde dehydrogenase | H2O + NAD+ + Benzaldehyde => 2 H+ + NADH + Benzoate | cytosol | 1.2.1.29 | - | -